AGORA2 Micrococcus luteus RIT305: Vitamin B12 metabolism
Organism: Micrococcus luteus RIT305
10 reactions and 1 gene.
Reactions are grouped by the subsystem they have in other AGORA2 strains.

1. Cobinamide adenyltransferase (CBIAT), EC 2.5.1.17
   ATP + Cobinamide + H+ <-> Adenosyl cobinamide + triphosphate(5-)  (cytoplasm)

2. Adenosyl cobinamide kinase (GTP) (ADOCBIK2), EC 2.7.1.156
   Adenosyl cobinamide + GTP -> Adenosyl cobinamide phosphate + GDP + H+  (cytoplasm)

3. Adenosyl cobinamide phosphate guanyltransferase (ACBIPGT), EC 2.7.1.156
   Adenosyl cobinamide phosphate + GTP + H+ -> Adenosine-GDP-cobinamide + Diphosphate  (cytoplasm)

4. Adenosylcobalamin 5-phosphate synthase (ADOCBLS), EC 3.1.3.73
   Adenosine-GDP-cobinamide + N1-(alpha-D-ribosyl)-5,6-dimethylbenzimidazole -> Adenosylcobalamin + GMP + H+  (cytoplasm)

5. Oxygen Independent coproporphyrinogen-III oxidase (CPPPGO2), EC 1.3.99.22
   2 S-Adenosyl-L-methionine + Coproporphyrinogen III -> 2 CO2 + 2 5-Deoxyadenosine + 2 L-methionine + Protoporphyrinogen IX  (cytoplasm)

6. alpha-ribazole 5-phosphate phosphatase (RZ5PP), EC 3.1.3.-
   N1-(5-Phospho-alpha-D-ribosyl)-5,6-dimethylbenzimidazole + H2O -> phosphate + N1-(alpha-D-ribosyl)-5,6-dimethylbenzimidazole  (cytoplasm)

7. S adenosyl L methionine uroporphyrinogen III C methyltransferase (UPP3MT3)
   S-Adenosyl-L-methionine + Uroporphyrinogen III <-> S-Adenosyl-L-homocysteine + H+ + Precorrin 1  (cytoplasm)
   Genes: Micrococcus_luteus_RIT305__.RAST.CDS.235

8. S adenosyl L methionine precorrin 1 C methyltransferase (P1CM)
   S-Adenosyl-L-methionine + Precorrin 1 <-> S-Adenosyl-L-homocysteine + dihydrosirohydrochlorin  (cytoplasm)
   Genes: Micrococcus_luteus_RIT305__.RAST.CDS.235

9. sirohydrochlorin dehydrogenase (NAD) (SHCHD2), EC 1.3.1.76, 2.1.1.107
   dihydrosirohydrochlorin + NAD+ -> H+ + NADH + sirohydrochlorin  (cytoplasm)

10. sirohydrochlorin ferrochelatase (SHCHF), EC 2.1.1.107, 1.3.1.76, 4.99.1.4
   Fe2+ + sirohydrochlorin -> 3 H+ + Siroheme  (cytoplasm)